# RNA biosynthesis > RNA polymerase II-dependent transcription > transcription co-activation > SAGA complex > SPT recruitment module > assembly platform component TRA1

Organism: Lupinus albus
Source: MapMan bin assignment (PLAZA 5.0)

Genes assigned to this bin (3):
- Lalb_Chr09g0321741
- Lalb_Chr09g0321751
- Lalb_Chr16g0377511

Identifier: 15.3.4.3.3.1
Parent bin: RNA biosynthesis > RNA polymerase II-dependent transcription > transcription co-activation > SAGA complex > SPT recruitment module
